EMBL GEMs Phormidesmis priestleyi ULC007: Terpenoid backbone biosynthesis
Organism: Phormidesmis priestleyi ULC007
3 reactions and 2 genes.
The model file names no subsystems; reactions are grouped by the subsystem or pathway that their identifiers have in BiGG, VMH, KEGG or MetaCyc, so a group may be only a fragment of its pathway.

1. 2C-methyl-D-erythritol 2,4 cyclodiphosphate dehydratase
   2-C-methyl-D-erythritol 2,4-cyclodiphosphate + NADPH => 1-hydroxy-2-methyl-2-(E)-butenyl 4-diphosphate + H2O + NADP+  (cytosol)
   Genes: WP_073071332.1

2. 1-hydroxy-2-methyl-2-(E)-butenyl 4-diphosphate reductase (dmpp), EC 1.17.1.2
   H+ + 1-hydroxy-2-methyl-2-(E)-butenyl 4-diphosphate + NADPH => Dimethylallyl diphosphate + H2O + NADP+  (cytosol)
   Genes: WP_073069147.1

3. 1-hydroxy-2-methyl-2-(E)-butenyl 4-diphosphate reductase (ipdp), EC 1.17.1.2
   H+ + 1-hydroxy-2-methyl-2-(E)-butenyl 4-diphosphate + NADPH => H2O + Isopentenyl diphosphate + NADP+  (cytosol)
   Genes: WP_073069147.1